Fluorobenzoate degradation - Cognatishimia activa
KEGG pathway cact00364
Organism: Cognatishimia activa (Prokaryotes > Bacteria > Alphaproteobacteria > Cognatishimia)
The steps and any description are KEGG's general ones. This genome's genes are matched to them by orthology.
Only part of this genome's gene assignments is listed here.
Class: Metabolism > Xenobiotics biodegradation and metabolism

## Reactions
2-Bromomaleylacetate => 2-Maleylacetate. 2-Bromomaleylacetate + NADH + H+ <=> 2-Maleylacetate + NAD+ + Bromide (R07781, EC 1.3.1.32). Catalysed by maleylacetate reductase: HZ995_11440.
Bromoxynil => 3,5-Dibromo-4-hydroxybenzamide. Bromoxynil + H2O <=> 3,5-Dibromo-4-hydroxybenzamide (R07780, EC 4.2.1.84). Catalysed by nitrile hydratase subunit alpha: nthA (HZ995_00560); nitrile hydratase subunit beta: nthB (HZ995_00555).
